# Lj0g3v0253889 targets (part 3 of 4)

Organism: Lotus japonicus
Source: PlantRegMap
Method: promoter scan with the factor's binding motif, no further support

Genes with the motif in their promoter, continued:
Lj2g3v3339360 Lj6g3v0607220 Lj0g3v0001829 Lj4g3v3099320 Lj3g3v3054560 Lj0g3v0161689 Lj5g3v0197030 Lj1g3v2581000 Lj0g3v0260319 Lj0g3v0156599 Lj0g3v0014729 Lj5g3v2099670 Lj1g3v1810090 Lj1g3v2582350 Lj2g3v0933960 Lj5g3v0085030 Lj0g3v0281959 Lj3g3v0950130 Lj3g3v0948910 Lj3g3v1405270 Lj5g3v1548730 Lj0g3v0271509 Lj0g3v0198989 Lj0g3v0142879 Lj0g3v0110309
Lj5g3v0539850 Lj2g3v0604400 Lj5g3v1004290 Lj3g3v1114720 Lj1g3v3832550 Lj5g3v0988570 Lj0g3v0178309 Lj4g3v2860610 Lj5g3v2045810 Lj1g3v4450500 Lj0g3v0207689 Lj0g3v0115359 Lj2g3v3339690 Lj3g3v3211090 Lj1g3v4548970 Lj6g3v1918230 Lj4g3v2539330 Lj0g3v0055709 Lj0g3v0086279 Lj2g3v1499240 Lj1g3v1386430 Lj0g3v0098139 Lj0g3v0193539 Lj0g3v0066659 Lj0g3v0023449
Lj3g3v1981260 Lj1g3v4806350 Lj6g3v1302890 Lj0g3v0039599 Lj3g3v1953560 Lj0g3v0287799 Lj1g3v4103690 Lj4g3v0336860 Lj1g3v0116480 Lj1g3v0682790 Lj1g3v3765030 Lj2g3v2002490 Lj0g3v0100829 Lj2g3v1068310 Lj0g3v0196069 Lj0g3v0193969 Lj2g3v0812020 Lj0g3v0048459 Lj0g3v0075019 Lj1g3v0095020 Lj4g3v2827940 Lj1g3v0525420 Lj3g3v2926290 Lj6g3v0669970 Lj2g3v0227020
Lj3g3v0478180 Lj2g3v0522190 Lj0g3v0275109 Lj6g3v0897590 Lj1g3v4181230 Lj4g3v0120010 Lj3g3v1665990 Lj4g3v2729300 Lj1g3v2924190 Lj3g3v2341040 Lj2g3v1549990 Lj2g3v1022670 Lj0g3v0045419 Lj5g3v0841210 Lj3g3v1953310 Lj0g3v0111139 Lj3g3v2062690 Lj3g3v1048930 Lj0g3v0180879 Lj3g3v0669070 Lj3g3v1131210 Lj5g3v0900920 Lj1g3v2923020 Lj6g3v1880030 Lj1g3v2626110
Lj0g3v0157139 Lj0g3v0148549 Lj0g3v0072529 Lj0g3v0091229 Lj2g3v0076290 Lj2g3v3302430 Lj5g3v0780690 Lj0g3v0257319 Lj0g3v0057419 Lj1g3v4875740 Lj0g3v0175279 Lj1g3v3023790 Lj1g3v5062520 Lj0g3v0250389 Lj4g3v1199760 Lj4g3v3015080 Lj5g3v1498360 Lj1g3v0589800 Lj3g3v1983400 Lj4g3v2704660 Lj0g3v0272649 Lj0g3v0057599 Lj0g3v0015589 Lj1g3v2808090 Lj2g3v1521940
Lj0g3v0239969 Lj5g3v2045700 Lj4g3v0654420 Lj5g3v0963200 Lj0g3v0173019 Lj1g3v1779020 Lj3g3v2210380 Lj0g3v0147219 Lj6g3v0463420 Lj5g3v0529170 Lj0g3v0065249 Lj6g3v0919940 Lj1g3v3979330 Lj5g3v1871840 Lj6g3v1372040 Lj0g3v0186919 Lj2g3v0345100 Lj0g3v0192439 Lj1g3v2941930 Lj6g3v0920360 Lj3g3v3016630 Lj0g3v0176969 Lj6g3v0390110 Lj1g3v3832560 Lj4g3v2785670
Lj0g3v0090389 Lj0g3v0205689 Lj2g3v0560040 Lj3g3v0600590 Lj5g3v1208440 Lj0g3v0270909 Lj0g3v0019679 Lj6g3v0927350 Lj2g3v3163980 Lj0g3v0264019 Lj0g3v0186419 Lj3g3v1343690 Lj2g3v3318870 Lj3g3v1953320 Lj0g3v0249229 Lj3g3v2520100 Lj4g3v3099240 Lj5g3v0468090 Lj1g3v0112990 Lj3g3v3033190 Lj0g3v0275159 Lj4g3v0450890 Lj6g3v1048870 Lj1g3v4657810 Lj4g3v2717000
Lj2g3v1403800 Lj5g3v0921260 Lj1g3v0037720 Lj3g3v3752290 Lj0g3v0092849 Lj3g3v0669140 Lj4g3v2364130 Lj4g3v0073480 Lj0g3v0283269 Lj0g3v0136679 Lj0g3v0036089 Lj5g3v1950920 Lj3g3v1378320 Lj1g3v3329630 Lj1g3v1525960 Lj4g3v1316120 Lj4g3v1199750 Lj5g3v1326740 Lj0g3v0242869 Lj3g3v2655630 Lj5g3v2113580 Lj3g3v2318040 Lj6g3v1812040 Lj1g3v4752840 Lj2g3v2380090
Lj0g3v0178949 Lj1g3v0318620 Lj4g3v2215050 Lj4g3v3043820 Lj0g3v0219229 Lj2g3v0914370 Lj1g3v1079550 Lj0g3v0073199 Lj1g3v3557010 Lj6g3v1900250 Lj0g3v0093439 Lj6g3v1302990 Lj0g3v0125679 Lj5g3v1117190 Lj3g3v0663820 Lj2g3v2376960 Lj0g3v0243379 Lj3g3v1011080 Lj0g3v0050019 Lj3g3v3033260 Lj0g3v0257169 Lj2g3v2101940 Lj0g3v0242939 Lj5g3v1157340 Lj0g3v0014319
Lj0g3v0105619 Lj5g3v1117120 Lj4g3v1983640 Lj3g3v0950740 Lj1g3v4931110 Lj4g3v0654210 Lj6g3v1174050 Lj0g3v0177899 Lj2g3v1670880 Lj0g3v0036129 Lj4g3v0586790 Lj1g3v1651330 Lj5g3v1341880 Lj0g3v0038019 Lj3g3v0139540 Lj0g3v0199479 Lj0g3v0171249 Lj0g3v0153549 Lj0g3v0111169 Lj2g3v0694520 Lj2g3v1266120 Lj0g3v0137439 Lj1g3v4690410 Lj0g3v0235999 Lj1g3v3078350
Lj4g3v0109360 Lj0g3v0213589 Lj0g3v0132069 Lj1g3v0362060 Lj0g3v0057119 Lj6g3v0061030 Lj0g3v0126489 Lj6g3v1162880 Lj2g3v0694670 Lj1g3v2838120 Lj0g3v0192609 Lj0g3v0043159 Lj0g3v0244489 Lj3g3v1631750 Lj0g3v0143719 Lj5g3v0712250 Lj0g3v0127169 Lj2g3v2017470 Lj1g3v1785660 Lj0g3v0153989 Lj1g3v3835760 Lj1g3v0593130 Lj0g3v0064339 Lj6g3v0727900 Lj0g3v0004969
Lj0g3v0261819 Lj4g3v1329150 Lj1g3v0095150 Lj0g3v0209039 Lj3g3v3165190 Lj6g3v2218870 Lj0g3v0201549 Lj0g3v0194879 Lj3g3v1876060 Lj1g3v1787940 Lj4g3v0523550 Lj6g3v1065730 Lj1g3v4918570 Lj0g3v0154939 Lj5g3v1412970 Lj1g3v1385160 Lj0g3v0179849 Lj3g3v1131280 Lj5g3v1145170 Lj2g3v1728760 Lj1g3v1526060 Lj3g3v1770600 Lj1g3v1931360 Lj0g3v0217189 Lj1g3v0112830
Lj3g3v0964190 Lj3g3v1132690 Lj4g3v2313620 Lj0g3v0162059 Lj2g3v3022850 Lj6g3v2245590 Lj2g3v0778470 Lj3g3v3337540 Lj2g3v0276660 Lj3g3v1393760 Lj4g3v1572800 Lj2g3v3108450 Lj2g3v1080710 Lj6g3v0574600 Lj6g3v1708470 Lj0g3v0061079 Lj4g3v2578240 Lj0g3v0047279 Lj6g3v0920840 Lj2g3v1014370 Lj0g3v0102679 Lj0g3v0057829 Lj6g3v2080270 Lj2g3v0265430 Lj1g3v4777340
Lj1g3v1300570 Lj1g3v3907770 Lj4g3v3014590 Lj6g3v1887740 Lj5g3v2013900 Lj0g3v0068389 Lj1g3v3833820 Lj5g3v0988580 Lj1g3v0415390 Lj5g3v2099720 Lj4g3v2436030 Lj1g3v3329300 Lj4g3v3099560 Lj6g3v2055760 Lj0g3v0085249 Lj2g3v2001410 Lj0g3v0042759 Lj3g3v3527550 Lj0g3v0015899 Lj3g3v1667280 Lj3g3v0397290 Lj4g3v0758180 Lj1g3v1008890 Lj5g3v0508330 Lj1g3v4226790
Lj0g3v0140919 Lj3g3v3639010 Lj2g3v1985360 Lj5g3v0659610 Lj1g3v5034870 Lj4g3v1683210 Lj1g3v2776590 Lj5g3v2182570 Lj0g3v0050479 Lj4g3v0485910 Lj6g3v1915670 Lj0g3v0141759 Lj4g3v2641060 Lj5g3v2183650 Lj0g3v0142509 Lj4g3v0758340 Lj2g3v2843560 Lj6g3v1372070 Lj1g3v0841450 Lj2g3v0088980 Lj4g3v1635380 Lj1g3v4753250 Lj1g3v0579460 Lj0g3v0043189 Lj1g3v4404340
Lj0g3v0085139 Lj0g3v0255199 Lj2g3v0635200 Lj0g3v0279389 Lj2g3v1574160 Lj0g3v0014149 Lj4g3v2080400 Lj0g3v0076679 Lj4g3v0153740 Lj2g3v1013060 Lj4g3v2618310 Lj4g3v3113430 Lj0g3v0196779 Lj2g3v1902100 Lj6g3v2082400 Lj2g3v1576460 Lj3g3v1665850 Lj0g3v0083859 Lj5g3v0615060 Lj5g3v1170980 Lj0g3v0143919 Lj2g3v2088080 Lj6g3v0085410 Lj6g3v1443340 Lj0g3v0141319
Lj0g3v0018519 Lj1g3v3254660 Lj4g3v2949950 Lj0g3v0168699 Lj3g3v1060150 Lj2g3v0798840 Lj5g3v0525270 Lj6g3v0484030 Lj0g3v0008659 Lj5g3v2166120 Lj0g3v0155939 Lj2g3v0592900 Lj0g3v0282149 Lj1g3v4081830 Lj5g3v0243290 Lj1g3v1786300 Lj6g3v1028680 Lj5g3v1817270 Lj4g3v1604510 Lj0g3v0017469 Lj6g3v1860520 Lj4g3v2265160 Lj3g3v0937980 Lj2g3v0276580 Lj0g3v0006559
Lj5g3v1017000 Lj2g3v2183280 Lj3g3v0200830 Lj1g3v3847240 Lj0g3v0235919 Lj5g3v0931550 Lj3g3v2664330 Lj6g3v1008160 Lj0g3v0274009 Lj1g3v4554620 Lj2g3v1196760 Lj0g3v0272539 Lj2g3v1337630 Lj3g3v3363470 Lj1g3v4668120 Lj0g3v0119689 Lj1g3v4763950 Lj4g3v1286150 Lj1g3v4485300 Lj5g3v1156330 Lj2g3v2352610 Lj0g3v0237179 Lj0g3v0269349 Lj1g3v3329280 Lj0g3v0018259
Lj3g3v2172630 Lj0g3v0155409 Lj0g3v0085069 Lj6g3v0540620 Lj6g3v1372000 Lj2g3v1729120 Lj0g3v0114729 Lj0g3v0188689 Lj0g3v0265229 Lj3g3v3085950 Lj0g3v0121529 Lj1g3v0244460 Lj1g3v4692910 Lj0g3v0072969 Lj0g3v0110969 Lj3g3v0948290 Lj5g3v0681110 Lj5g3v1793510 Lj0g3v0109599 Lj6g3v1801990 Lj1g3v1079330 Lj0g3v0200319 Lj1g3v0179920 Lj4g3v0654310 Lj0g3v0142799
Lj0g3v0067899 Lj4g3v1329100 Lj0g3v0137459 Lj4g3v3002320 Lj4g3v2527070 Lj2g3v1277820 Lj0g3v0244419 Lj2g3v1019940 Lj0g3v0169399 Lj5g3v0085150 Lj3g3v2661960 Lj6g3v1900290 Lj0g3v0054589 Lj4g3v0189970 Lj3g3v0742550 Lj0g3v0038429 Lj4g3v0879120 Lj0g3v0010879 Lj1g3v2326680 Lj1g3v3943520 Lj4g3v2215390 Lj6g3v0437190 Lj0g3v0186909 Lj4g3v2604230 Lj4g3v1683060
Lj0g3v0261809 Lj0g3v0160019 Lj6g3v1211960 Lj2g3v3057470 Lj0g3v0174709 Lj0g3v0035499 Lj3g3v0666880 Lj5g3v1498070 Lj1g3v3690350 Lj5g3v1693610 Lj0g3v0068379 Lj5g3v0746820 Lj0g3v0279919 Lj0g3v0228219 Lj0g3v0111249 Lj6g3v2218190 Lj0g3v0120819 Lj6g3v0927680 Lj4g3v1514850 Lj4g3v2081440 Lj6g3v0003410 Lj6g3v0450070 Lj0g3v0219699 Lj1g3v4578670 Lj0g3v0043869
Lj1g3v3384740 Lj0g3v0132169 Lj0g3v0259939 Lj0g3v0148539 Lj4g3v1635340 Lj4g3v0149390 Lj0g3v0006999 Lj0g3v0022019 Lj1g3v4468010 Lj1g3v2807970 Lj4g3v1933240 Lj6g3v0217120 Lj0g3v0096349 Lj3g3v0339220 Lj5g3v2288540 Lj3g3v1981280 Lj6g3v0290860 Lj0g3v0261519 Lj0g3v0283149 Lj0g3v0261629 Lj5g3v2182580 Lj3g3v1132680 Lj0g3v0170439 Lj5g3v1602440 Lj1g3v0841170
Lj0g3v0229939 Lj6g3v0938100 Lj0g3v0058519 Lj3g3v0755090 Lj1g3v0524380 Lj0g3v0117399 Lj0g3v0267009 Lj3g3v3527320 Lj1g3v5020770 Lj0g3v0202979 Lj0g3v0231429 Lj3g3v0966530 Lj3g3v2921090 Lj0g3v0109549 Lj0g3v0041089 Lj0g3v0288559 Lj0g3v0016889 Lj0g3v0017239 Lj1g3v0027690 Lj1g3v0112810 Lj0g3v0082489 Lj0g3v0253919 Lj5g3v1811580 Lj1g3v2941870 Lj1g3v4528400
Lj0g3v0220059 Lj0g3v0274969 Lj3g3v3236730 Lj3g3v0478160 Lj3g3v3200850 Lj1g3v3835830 Lj2g3v1326420 Lj3g3v3690070 Lj0g3v0111349 Lj0g3v0190349 Lj2g3v0912000 Lj3g3v1049010 Lj6g3v0217170 Lj2g3v1022340 Lj0g3v0024419 Lj3g3v0370480 Lj4g3v0072320 Lj0g3v0232319 Lj0g3v0125019 Lj0g3v0091599 Lj0g3v0081719 Lj0g3v0148969 Lj2g3v2256380 Lj1g3v3137700 Lj1g3v0651960
Lj5g3v1873090 Lj0g3v0222429 Lj0g3v0055359 Lj5g3v0529080 Lj2g3v0813120 Lj1g3v3446330 Lj0g3v0126019 Lj3g3v0669130 Lj3g3v0336710 Lj0g3v0172559 Lj1g3v0037730 Lj6g3v0920850 Lj1g3v3329700 Lj0g3v0106239 Lj0g3v0160229 Lj2g3v1389080 Lj2g3v1182680 Lj0g3v0090019 Lj0g3v0045289 Lj0g3v0017299 Lj5g3v1131720 Lj3g3v1993810 Lj4g3v2023980 Lj0g3v0091149 Lj4g3v1720890
Lj0g3v0016369 Lj0g3v0261969 Lj3g3v0478150 Lj2g3v0776910 Lj2g3v1068960 Lj1g3v0049870 Lj3g3v1297290 Lj2g3v1168790 Lj0g3v0154079 Lj1g3v1079500 Lj2g3v2414760 Lj3g3v2634540 Lj4g3v0537660 Lj0g3v0007319 Lj0g3v0232429 Lj5g3v1073880 Lj1g3v4446790 Lj1g3v4484100 Lj4g3v1329730 Lj6g3v1412690 Lj3g3v2742980 Lj1g3v0263090 Lj2g3v1984670 Lj1g3v0114220 Lj2g3v0604270
Lj0g3v0273719 Lj0g3v0235569 Lj0g3v0164249 Lj3g3v0681760 Lj2g3v3337500 Lj1g3v1380880 Lj4g3v1315020 Lj2g3v2843570 Lj0g3v0217709 Lj0g3v0237109 Lj5g3v0659620 Lj4g3v0485400 Lj2g3v0632220 Lj2g3v0694710 Lj3g3v3639730 Lj0g3v0064949 Lj0g3v0162219 Lj0g3v0204419 Lj2g3v0727370 Lj1g3v4763500 Lj0g3v0283279 Lj0g3v0026929 Lj5g3v0615470 Lj4g3v2403220 Lj3g3v1393810
Lj0g3v0087809 Lj3g3v1015470 Lj3g3v0428790 Lj0g3v0014529 Lj1g3v4830500 Lj0g3v0283679 Lj2g3v1326360 Lj6g3v2081390 Lj0g3v0024049 Lj3g3v2236900 Lj0g3v0055139 Lj3g3v2718790 Lj0g3v0072169 Lj0g3v0150079 Lj0g3v0108379 Lj2g3v1241120 Lj1g3v3404520 Lj4g3v0336420 Lj4g3v0805600 Lj0g3v0173539 Lj0g3v0168029 Lj1g3v4647630 Lj4g3v3002350 Lj0g3v0082659 Lj5g3v1129640
Lj3g3v2057520 Lj0g3v0278419 Lj1g3v4668280 Lj4g3v2140260 Lj0g3v0042459 Lj1g3v1222420 Lj2g3v1155250 Lj0g3v0019259 Lj0g3v0088319 Lj6g3v1629720 Lj0g3v0133609 Lj0g3v0288119 Lj0g3v0271239 Lj1g3v1787740 Lj5g3v0975490 Lj5g3v0845600 Lj0g3v0158059 Lj0g3v0020409 Lj1g3v1798520 Lj3g3v2441710 Lj0g3v0191829 Lj4g3v0769750 Lj2g3v2704420 Lj3g3v2809730 Lj6g3v2078170
Lj1g3v1515810 Lj3g3v2740690 Lj5g3v1208380 Lj1g3v3556990 Lj5g3v1207950 Lj2g3v0345130 Lj0g3v0272039 Lj0g3v0078579 Lj0g3v0163949 Lj6g3v0925810 Lj0g3v0112859 Lj1g3v1782120 Lj4g3v2641110 Lj3g3v0965460 Lj4g3v2193560 Lj0g3v0138019 Lj5g3v0529290 Lj0g3v0206559 Lj0g3v0118749 Lj0g3v0060939 Lj6g3v0057840 Lj4g3v2704870 Lj1g3v3642170 Lj1g3v0705390 Lj0g3v0178299
Lj0g3v0054259 Lj2g3v2124260 Lj1g3v2596950 Lj5g3v0659890 Lj0g3v0178239 Lj0g3v0201159 Lj0g3v0043509 Lj1g3v1222480 Lj5g3v0681030 Lj4g3v2728260 Lj5g3v2182250 Lj0g3v0246419 Lj2g3v1155460 Lj3g3v2315310 Lj0g3v0172549 Lj1g3v0450070 Lj5g3v0434860 Lj4g3v0037560 Lj4g3v1235940 Lj5g3v1696730 Lj2g3v0777400 Lj0g3v0267639 Lj3g3v1038680 Lj2g3v1731290 Lj3g3v1770630
Lj1g3v3441340 Lj5g3v0692300 Lj0g3v0273829 Lj3g3v3638970 Lj2g3v1105150 Lj4g3v2717070 Lj0g3v0205629 Lj0g3v0231169 Lj0g3v0243119 Lj6g3v0607170 Lj0g3v0159069 Lj0g3v0210599 Lj3g3v0428720 Lj3g3v3527200 Lj3g3v3523850 Lj1g3v3329580 Lj1g3v4955170 Lj0g3v0035489 Lj1g3v3443820 Lj6g3v0925640 Lj3g3v1834210 Lj2g3v1647710 Lj4g3v1388910 Lj6g3v0647470 Lj0g3v0106249
Lj0g3v0092179 Lj5g3v0817580 Lj3g3v0424170 Lj1g3v4139590 Lj0g3v0243879 Lj0g3v0003129 Lj5g3v0868370 Lj0g3v0202019 Lj0g3v0104649 Lj0g3v0076749 Lj0g3v0197379 Lj0g3v0250559 Lj0g3v0209869 Lj0g3v0272959 Lj3g3v2210340 Lj0g3v0158409 Lj4g3v1881800 Lj1g3v4093230 Lj0g3v0221019 Lj2g3v1599840 Lj1g3v0898690 Lj3g3v0917040 Lj2g3v1252510 Lj1g3v3768340 Lj1g3v2512710
Lj2g3v3107370 Lj1g3v0318710 Lj6g3v0523810 Lj2g3v2088290 Lj0g3v0272949 Lj0g3v0196599 Lj0g3v0123609 Lj0g3v0048009 Lj4g3v1877050 Lj1g3v1582570 Lj0g3v0049379 Lj0g3v0013919 Lj1g3v0413590 Lj5g3v0508060 Lj2g3v2088400 Lj0g3v0166089 Lj1g3v4154920 Lj3g3v0381650 Lj0g3v0093939 Lj2g3v0632240 Lj0g3v0150279 Lj0g3v0036329 Lj1g3v3646400 Lj4g3v1086110 Lj5g3v2260750
Lj2g3v1469640 Lj2g3v1024220 Lj5g3v0433750 Lj1g3v3552710 Lj6g3v1239570 Lj4g3v0633510 Lj5g3v0817590 Lj6g3v1691350 Lj5g3v1817280 Lj0g3v0008239 Lj0g3v0093159 Lj0g3v0118659 Lj0g3v0049359 Lj3g3v0288900 Lj2g3v1090810 Lj0g3v0285569 Lj0g3v0095589 Lj0g3v0200019 Lj1g3v3023560 Lj0g3v0148529 Lj2g3v1984800 Lj0g3v0058939 Lj1g3v0177810 Lj5g3v0890590 Lj1g3v4752510
Lj1g3v0270380 Lj2g3v0911800 Lj1g3v2450180 Lj3g3v3639210 Lj2g3v2902520 Lj0g3v0056439 Lj4g3v0878860 Lj0g3v0275709 Lj0g3v0162409 Lj5g3v1692530 Lj0g3v0219119 Lj1g3v3330340 Lj2g3v1014480 Lj3g3v3528610 Lj5g3v1699120 Lj2g3v0227030 Lj3g3v0290250 Lj4g3v1316130 Lj2g3v1693150 Lj0g3v0228309 Lj0g3v0087879 Lj3g3v2737580 Lj0g3v0257839 Lj1g3v3716340 Lj2g3v2586520
Lj0g3v0275089 Lj2g3v0635710 Lj4g3v0793360 Lj6g3v1392580 Lj4g3v2578230 Lj0g3v0189219 Lj0g3v0118019 Lj0g3v0062969 Lj3g3v3557040 Lj4g3v2917670 Lj0g3v0060519 Lj2g3v1985210 Lj2g3v0483880 Lj3g3v2054350 Lj0g3v0193669 Lj0g3v0130459 Lj1g3v0395640 Lj0g3v0276839 Lj1g3v0262010 Lj1g3v3944830 Lj3g3v0424150 Lj4g3v2401100 Lj3g3v0428660 Lj1g3v3445320 Lj0g3v0146859
Lj0g3v0055159 Lj1g3v3580640 Lj4g3v0149380 Lj0g3v0285059 Lj1g3v4753110 Lj0g3v0105109 Lj2g3v1588520 Lj0g3v0192259 Lj1g3v2534860 Lj0g3v0112899 Lj0g3v0112299 Lj4g3v1223830 Lj4g3v0450590 Lj0g3v0237719 Lj1g3v2582330 Lj1g3v4515570 Lj0g3v0078789 Lj0g3v0128009 Lj0g3v0198269 Lj4g3v0485600 Lj1g3v2726040 Lj6g3v0350640 Lj1g3v0261830 Lj4g3v1896540 Lj0g3v0013239
Lj4g3v0450430 Lj0g3v0235119 Lj5g3v1174490 Lj3g3v1062550 Lj2g3v2807710 Lj0g3v0148869 Lj0g3v0175679 Lj0g3v0188149 Lj5g3v1145180 Lj1g3v1386900 Lj4g3v1561580 Lj0g3v0012799 Lj0g3v0046339 Lj3g3v2309990 Lj1g3v1755650 Lj1g3v3328900 Lj1g3v1218990 Lj0g3v0156569 Lj2g3v0276560 Lj2g3v2879490 Lj1g3v3329570 Lj5g3v0975280 Lj0g3v0003029 Lj2g3v0286820 Lj0g3v0179009
Lj5g3v0963180 Lj4g3v1876820 Lj0g3v0088109 Lj1g3v1316990 Lj5g3v0471390 Lj2g3v3224560 Lj4g3v0633420 Lj2g3v0621130 Lj2g3v0136520 Lj1g3v4753230 Lj0g3v0056799 Lj2g3v0741770 Lj0g3v0059129 Lj4g3v1219430 Lj5g3v2058590 Lj3g3v2887120 Lj4g3v1748320 Lj5g3v1698960 Lj2g3v3317710 Lj4g3v0911390 Lj2g3v2001570 Lj5g3v1131880 Lj0g3v0197799 Lj1g3v2580740 Lj6g3v0608410
Lj0g3v0124049 Lj1g3v4528540 Lj2g3v1203380 Lj1g3v3904370 Lj0g3v0189539 Lj4g3v2731570 Lj3g3v0044250 Lj4g3v3002630 Lj3g3v2809100 Lj2g3v1455000 Lj0g3v0205649 Lj0g3v0227089 Lj0g3v0172449 Lj0g3v0081449 Lj1g3v4578480 Lj0g3v0186889 Lj1g3v0948740 Lj0g3v0069759 Lj3g3v1789050 Lj5g3v0615730 Lj0g3v0185679 Lj0g3v0047649 Lj0g3v0098939 Lj5g3v0615850 Lj0g3v0226339
Lj6g3v0423840 Lj0g3v0243629 Lj2g3v1277560 Lj0g3v0120359 Lj3g3v2484110 Lj5g3v2241050 Lj4g3v3018420 Lj0g3v0141169 Lj2g3v0766510 Lj0g3v0242599 Lj0g3v0199979 Lj1g3v0414780 Lj3g3v1377970 Lj2g3v0856490 Lj3g3v2236890 Lj4g3v2728250 Lj6g3v1443360 Lj0g3v0102569 Lj1g3v1787950 Lj4g3v2244750 Lj0g3v0056259 Lj0g3v0067449 Lj3g3v0797510 Lj5g3v0868280 Lj1g3v2952300
Lj0g3v0151699 Lj1g3v4446800 Lj1g3v2534890 Lj1g3v0246810 Lj0g3v0208389 Lj6g3v0920380 Lj4g3v2214860 Lj0g3v0011969 Lj4g3v1073430 Lj0g3v0179019 Lj4g3v0149400 Lj6g3v1692520 Lj2g3v2507880 Ljmitog3v0000760 Lj2g3v1196510 Lj2g3v0635460 Lj5g3v1177000 Lj2g3v0934100 Lj3g3v3188410 Lj0g3v0033739 Lj4g3v0423150 Lj0g3v0208119 Lj4g3v0793280 Lj2g3v1277710 Lj4g3v1140610
Lj4g3v0095170 Lj0g3v0004339 Lj0g3v0198009 Lj5g3v2013430 Lj1g3v3182360 Lj3g3v1876210 Lj0g3v0124369 Lj4g3v2717150 Lj6g3v1692530 Lj3g3v2809110 Lj4g3v2704750 Lj0g3v0032989 Lj5g3v0670420 Lj6g3v1090150 Lj0g3v0059689 Lj2g3v1349120 Lj3g3v3513790 Lj6g3v0463430 Lj4g3v2963460 Lj0g3v0049419 Lj1g3v2627530 Lj0g3v0144809 Lj0g3v0207699 Lj0g3v0206079 Lj4g3v2015140
Lj0g3v0193629 Lj6g3v1932840 Lj0g3v0064299 Lj4g3v2578210 Lj5g3v0391450 Lj1g3v3944870 Lj5g3v1073890 Lj2g3v0104960 Lj1g3v0651930 Lj1g3v2173060 Lj0g3v0020599 Lj1g3v1513770 Lj1g3v4579550 Lj0g3v0130939 Lj5g3v0433700 Lj2g3v2586510 Lj0g3v0151819 Lj0g3v0203149 Lj0g3v0220689 Lj3g3v3337640 Lj0g3v0151169 Lj5g3v1597280 Lj4g3v0630870 Lj0g3v0018919 Lj2g3v2507820
Lj4g3v0462680 Lj4g3v0166220 Lj1g3v0263020 Lj5g3v0575460 Lj0g3v0288639 Lj5g3v1427570 Lj0g3v0079489 Lj0g3v0244349 Lj6g3v1302920 Lj0g3v0076509 Lj4g3v1512510 Lj4g3v3113650 Lj2g3v0621430 Lj3g3v1983510 Lj0g3v0241739 Lj2g3v0276530 Lj1g3v4590870 Lj2g3v3058490 Lj0g3v0119369 Lj0g3v0147699 Lj4g3v0423110 Lj1g3v2941990 Lj0g3v0161059 Lj0g3v0243619 Lj1g3v4680350
Lj0g3v0252989 Lj0g3v0032509 Lj4g3v2214910 Lj5g3v2298070 Lj6g3v0673180 Lj3g3v0730350 Lj0g3v0130449 Lj0g3v0026769 Lj0g3v0092059 Lj0g3v0224529 Lj2g3v0632600 Lj3g3v2887000 Lj1g3v4765170 Lj1g3v1650250 Lj4g3v3099190 Lj0g3v0200439 Lj6g3v0727690 Lj0g3v0277389 Lj5g3v1062400 Lj6g3v1966470 Lj0g3v0279629 Lj1g3v3381410 Lj1g3v0317980 Lj4g3v0620040 Lj0g3v0113039
Lj0g3v0234059 Lj0g3v0082519 Lj6g3v0776000 Lj3g3v2296580 Lj5g3v2179900 Lj3g3v2906250 Lj4g3v2789350 Lj0g3v0156199 Lj4g3v1389020 Lj0g3v0132209 Lj4g3v0768580 Lj1g3v1091120 Lj4g3v2951210 Lj0g3v0249969 Lj0g3v0074889 Lj0g3v0072069 Lj1g3v4763990 Lj2g3v0933930 Lj5g3v1913730 Lj0g3v0039329 Lj5g3v0713350 Lj6g3v0778680 Lj0g3v0046719 Lj5g3v0405030 Lj0g3v0236599
Lj0g3v0176659 Lj2g3v2879480 Lj0g3v0235199 Lj1g3v3904390 Lj4g3v0338110 Lj1g3v2980330 Lj1g3v3441420 Lj0g3v0278739 Lj2g3v1455070 Lj2g3v0308650 Lj0g3v0067179 Lj4g3v1073790 Lj0g3v0058879 Lj5g3v0510980 Lj1g3v2883930 Lj0g3v0268079 Lj0g3v0004519 Lj4g3v2963440 Lj4g3v1212390 Lj6g3v1742790 Lj3g3v3236500 Lj1g3v1788010 Lj5g3v1605540 Lj2g3v3373160 Lj2g3v2103030
Lj4g3v1876860 Lj0g3v0149119 Lj1g3v0095100 Lj0g3v0229089 Lj0g3v0174889 Lj2g3v0436630 Lj6g3v1605060 Lj2g3v1966730 Lj2g3v0360240 Lj1g3v0672660 Lj0g3v0016819 Lj3g3v3525950 Lj3g3v1295850 Lj3g3v1983520 Lj0g3v0106229 Lj0g3v0246269 Lj1g3v2036340 Lj1g3v2809410 Lj0g3v0187289 Lj0g3v0237169 Lj1g3v2808020 Lj0g3v0023079 Lj0g3v0201419 Lj1g3v3690060 Lj0g3v0225769
Lj5g3v0626620 Lj1g3v3404410 Lj5g3v2045080 Lj0g3v0143629 Lj3g3v1770610 Lj0g3v0078829 Lj1g3v4875700 Lj1g3v0579600 Lj0g3v0135249 Lj2g3v2365770 Lj6g3v0523920 Lj6g3v1448670 Lj0g3v0200869 Lj4g3v2742990 Lj1g3v1289280 Lj3g3v3337990 Lj3g3v0948950 Lj2g3v0345090 Lj1g3v4103620 Lj3g3v1297300 Lj0g3v0008369 Lj1g3v4454670 Lj0g3v0006319 Lj0g3v0065799 Lj4g3v1313780
Lj1g3v2071040 Lj0g3v0163719 Lj1g3v1376650 Lj4g3v1152950 Lj4g3v3114860 Lj0g3v0081439 Lj6g3v1302950 Lj3g3v1528110 Lj2g3v1521950 Lj0g3v0130419 Lj4g3v0959990 Lj0g3v0140909 Lj0g3v0101929 Lj1g3v1498450 Lj5g3v0670010 Lj4g3v3061540 Lj0g3v0169389 Lj2g3v1757230 Lj0g3v0038749 Lj4g3v0496730 Lj0g3v0231889 Lj2g3v1549970 Lj5g3v1003370 Lj2g3v0636910 Lj1g3v2941940
Lj0g3v0176349 Lj0g3v0200769 Lj1g3v0268960 Lj0g3v0171689 Lj3g3v0754950 Lj3g3v2693440 Lj0g3v0032729 Lj0g3v0061629 Lj0g3v0235029 Lj0g3v0020889 Lj1g3v0385420 Lj2g3v1104010 Lj0g3v0187639 Lj0g3v0071809 Lj4g3v1635300 Lj0g3v0163439 Lj3g3v3056610 Lj6g3v1319710 Lj0g3v0169999 Lj2g3v3341860 Lj6g3v0778640 Lj5g3v2240860 Lj0g3v0003009 Lj1g3v4382280 Lj4g3v0962200
Lj0g3v0161539 Lj0g3v0097779 Lj1g3v0415470 Lj0g3v0132919 Lj2g3v1984690 Lj6g3v0819070 Lj1g3v3466020 Lj6g3v1093540 Lj0g3v0093959 Lj0g3v0218249 Lj0g3v0244089 Lj1g3v4419690 Lj3g3v0965870 Lj0g3v0155069 Lj1g3v1079700 Lj0g3v0060579 Lj1g3v0984240 Lj4g3v2785730 Lj3g3v3362000 Lj3g3v0488420 Lj1g3v4790850 Lj0g3v0007139 Lj0g3v0172729 Lj3g3v2247150 Lj4g3v2824380
Lj3g3v3553960 Lj4g3v2604120 Lj0g3v0246209 Lj5g3v2045500 Lj0g3v0229149 Lj3g3v2484060 Lj5g3v0975480 Lj4g3v0423030 Lj0g3v0138419 Lj0g3v0241189 Lj2g3v0025860 Lj5g3v1796830 Lj0g3v0254329 Lj2g3v2537500 Lj0g3v0105119 Lj3g3v2693350 Lj1g3v3847010 Lj1g3v0465560 Lj1g3v4579090 Lj0g3v0015799 Lj5g3v0642680 Lj6g3v0938200 Lj6g3v1915650 Lj6g3v0216900 Lj2g3v0286830
Lj5g3v0469150 Lj1g3v2909550 Lj0g3v0070539 Lj0g3v0045299 Lj4g3v1327570 Lj0g3v0240509 Lj2g3v0483890 Lj6g3v0469660 Lj0g3v0224649 Lj0g3v0060029 Lj0g3v0186079 Lj2g3v1468070 Lj6g3v1088830 Lj6g3v1211620 Lj1g3v1486370 Lj0g3v0281169 Lj0g3v0139779 Lj3g3v0290480 Lj2g3v1079590 Lj3g3v0966430 Lj0g3v0160449 Lj1g3v2253660 Lj4g3v2605950 Lj3g3v0807810 Lj0g3v0103849
Lj4g3v1141710 Lj3g3v2861380 Lj1g3v1442450 Lj3g3v0290230 Lj2g3v3337180 Lj1g3v1079740 Lj4g3v0136690 Lj0g3v0024039 Lj3g3v1683560 Lj0g3v0005459 Lj1g3v0095190 Lj4g3v0877630 Lj1g3v0526510 Lj6g3v1065890 Lj1g3v3075110 Lj0g3v0179899 Lj5g3v1853460 Lj5g3v1341890 Lj0g3v0036259 Lj0g3v0164779 Lj3g3v0599560 Lj4g3v0879150 Lj3g3v1297200 Lj0g3v0090999 Lj4g3v0409430
Lj0g3v0268539 Lj4g3v2963450 Lj0g3v0251409 Lj0g3v0210889 Lj1g3v0874210 Lj1g3v2313040 Lj3g3v1239920 Lj4g3v2253530 Lj2g3v3314540 Lj1g3v1585710 Lj0g3v0262679 Lj0g3v0141159 Lj4g3v3002410 Lj0g3v0283959 Lj6g3v0521760 Lj1g3v5062590 Lj1g3v4241100 Lj1g3v0841640 Lj1g3v3847280 Lj4g3v0630860 Lj0g3v0209389 Lj4g3v1154470 Lj3g3v1666200 Lj2g3v0371740 Lj0g3v0102799
Lj0g3v0276809 Lj1g3v1787780 Lj3g3v2769310 Lj0g3v0023979 Lj2g3v0738540 Lj1g3v2534840 Lj0g3v0288479 Lj1g3v0606370 Lj0g3v0247489 Lj3g3v0000030 Lj0g3v0137139 Lj5g3v0081950 Lj0g3v0140399 Lj2g3v1068620 Lj6g3v0585680 Lj0g3v0002989 Lj0g3v0106389 Lj1g3v3006700 Lj0g3v0212289 Lj0g3v0246379 Lj5g3v0068790 Lj4g3v0575410 Lj1g3v2838070 Lj0g3v0068219 Lj5g3v0616380
Lj0g3v0182029 Lj0g3v0069719 Lj1g3v0809690 Lj4g3v2820010 Lj4g3v1968810 Lj5g3v1117180 Lj6g3v1589760 Lj0g3v0141369 Lj2g3v2572330 Lj2g3v3281270 Lj0g3v0170449 Lj3g3v2247040 Lj0g3v0012659 Lj0g3v0099629 Lj1g3v2325620 Lj0g3v0157609 Lj2g3v2736620 Lj1g3v1380890 Lj0g3v0216329 Lj4g3v1153110 Lj3g3v2310000 Lj5g3v0526350 Lj1g3v2035100 Lj5g3v0615750 Lj1g3v0095010
Lj0g3v0100289 Lj5g3v0528760 Lj0g3v0055219 Lj0g3v0010949 Lj0g3v0244949 Lj4g3v0654200 Lj0g3v0043499 Lj1g3v1527340 Lj0g3v0088929 Lj0g3v0213779 Lj0g3v0113609 Lj1g3v0410090 Lj0g3v0249499 Lj2g3v0856600 Lj1g3v2608090 Lj0g3v0006329 Lj3g3v2738610 Lj0g3v0234149 Lj4g3v1034370 Lj6g3v1692380 Lj0g3v0137979 Lj1g3v1955070 Lj5g3v0691270 Lj2g3v0660300 Lj0g3v0165729
Lj4g3v1085030 Lj0g3v0045369 Lj5g3v1117310 Lj3g3v2575520 Lj4g3v2785790 Lj0g3v0234989 Lj1g3v3904430 Lj0g3v0018279 Lj2g3v2856030 Lj3g3v2210370 Lj1g3v4118220.3 Lj4g3v0586760 Lj4g3v1880790 Lj3g3v2185870 Lj0g3v0005499 Lj1g3v4790890 Lj0g3v0099969 Lj0g3v0089919 Lj3g3v0821110 Lj3g3v2314190 Lj1g3v1638690 Lj0g3v0022759 Lj2g3v2843720 Lj2g3v0301190 Lj4g3v2928710
Lj6g3v0856570 Lj0g3v0162749 Lj4g3v2375040 Lj0g3v0234729 Lj0g3v0007459 Lj1g3v2534870 Lj3g3v1113170 Lj2g3v1014430 Lj0g3v0045719 Lj1g3v4419900 Lj2g3v1828700 Lj4g3v0336180 Lj1g3v3330360 Lj1g3v1147250 Lj6g3v0762690 Lj5g3v1014750 Lj1g3v2839200 Lj2g3v0741760 Lj2g3v0632640 Lj0g3v0216739 Lj4g3v1315010 Lj5g3v1222620 Lj1g3v2610290 Lj1g3v2253670 Lj5g3v1224660
Lj4g3v1682040 Lj2g3v0777420 Lj5g3v0890580 Lj1g3v0270400 Lj0g3v0216359 Lj6g3v1827400 Lj1g3v1147480 Lj1g3v3384750 Lj0g3v0103919 Lj5g3v2045380 Lj3g3v2318140 Lj3g3v1101670 Lj0g3v0057839 Lj0g3v0087849 Lj5g3v0659760 Lj5g3v1631050 Lj3g3v2737570 Lj2g3v2856070 Lj1g3v1914970 Lj0g3v0147099 Lj3g3v2660930 Lj6g3v1915690 Lj4g3v0072460 Lj3g3v3640210 Lj0g3v0048079
Lj0g3v0200219 Lj0g3v0230889 Lj0g3v0048429 Lj4g3v2378360 Lj3g3v3085770 Lj1g3v0094970 Lj3g3v1011070 Lj0g3v0154479 Lj4g3v2581420 Lj0g3v0120449 Lj4g3v2002950 Lj0g3v0150009 Lj0g3v0179199 Lj0g3v0235079 Lj5g3v0875920 Lj6g3v1954020 Lj6g3v0315180 Lj6g3v2275210 Lj2g3v3335060 Lj0g3v0125849 Lj1g3v3116600 Lj2g3v3337440 Lj3g3v3590160 Lj1g3v0385430 Lj0g3v0125979
Lj0g3v0166529 Lj0g3v0058029 Lj1g3v3834210 Lj5g3v1014570 Lj1g3v4528590 Lj4g3v0119910 Lj2g3v1024230 Lj5g3v1548720 Lj1g3v1357890 Lj3g3v1204520 Lj0g3v0257379 Lj1g3v2659320 Lj1g3v2808100 Lj2g3v0635310 Lj0g3v0183699 Lj5g3v1341900 Lj0g3v0249369 Lj2g3v3317700 Lj0g3v0003089 Lj0g3v0115399 Lj2g3v3106030 Lj4g3v2578290 Lj6g3v0609540 Lj0g3v0288129 Lj2g3v0776940
Lj0g3v0165739 Lj5g3v1014950 Lj0g3v0007449 Lj0g3v0163919 Lj0g3v0211999 Lj2g3v0156860 Lj6g3v0819000 Lj3g3v1130070 Lj6g3v1077310 Lj0g3v0244159 Lj0g3v0109669 Lj1g3v1648820 Lj0g3v0055859 Lj0g3v0018239 Lj0g3v0177189 Lj3g3v0424120 Lj0g3v0197729 Lj6g3v0815560 Lj0g3v0059809 Lj5g3v1003980 Lj4g3v0496550 Lj4g3v0654150 Lj0g3v0045639 Lj3g3v1204580 Lj1g3v2581100
